Glyma.14G089600 targets
Glycine max, PlantRegMap

Method: promoter motif matches that lie in conserved elements or pass the FunTFBS conservation filter

Targets with a functional binding site (FunTFBS) (468):
Glyma.01G014700 Glyma.01G015500 Glyma.01G015800 Glyma.01G016700 Glyma.01G047700 Glyma.01G060300 Glyma.01G153300 Glyma.01G169000 Glyma.01G177400 Glyma.01G182600 Glyma.01G182700 Glyma.01G183200 Glyma.01G199000 Glyma.01G210700 Glyma.01G219900 Glyma.01G227900 Glyma.01G228700 Glyma.01G234300 Glyma.01G234700 Glyma.01G234800 Glyma.01G234900 Glyma.02G009100 Glyma.02G019400 Glyma.02G025500 Glyma.02G034200
Glyma.02G056600 Glyma.02G059800 Glyma.02G066700 Glyma.02G067600 Glyma.02G070000 Glyma.02G094800 Glyma.02G118500 Glyma.02G142500 Glyma.02G143100 Glyma.02G149600 Glyma.02G160900 Glyma.02G171900 Glyma.02G214300 Glyma.02G215300 Glyma.02G225300 Glyma.02G228100 Glyma.02G244600 Glyma.02G250200 Glyma.02G250700 Glyma.02G261700 Glyma.02G287600 Glyma.02G287900 Glyma.02G301500 Glyma.02G302100 Glyma.02G303000
Glyma.02G303800 Glyma.03G003500 Glyma.03G059600 Glyma.03G084300 Glyma.03G119900 Glyma.03G142500 Glyma.03G158700 Glyma.03G165400 Glyma.03G196900 Glyma.03G226900 Glyma.03G227500 Glyma.03G234700 Glyma.03G234800 Glyma.03G256900 Glyma.04G005300 Glyma.04G012500 Glyma.04G024500 Glyma.04G057100 Glyma.04G061900 Glyma.04G067900 Glyma.04G081400 Glyma.04G081800 Glyma.04G094400 Glyma.04G103900 Glyma.04G141400
Glyma.04G152400 Glyma.04G164200 Glyma.04G164300 Glyma.04G172300 Glyma.04G183400 Glyma.04G188600 Glyma.04G189600 Glyma.04G193900 Glyma.04G197600 Glyma.04G210700 Glyma.04G226700 Glyma.04G228300 Glyma.04G236600 Glyma.04G240600 Glyma.04G246600 Glyma.04G249400 Glyma.04G249600 Glyma.05G000300 Glyma.05G030000 Glyma.05G031900 Glyma.05G035700 Glyma.05G037100 Glyma.05G037300 Glyma.05G042700 Glyma.05G053900
Glyma.05G064300 Glyma.05G064500 Glyma.05G085500 Glyma.05G103100 Glyma.05G110000 Glyma.05G123300 Glyma.05G137000 Glyma.05G140900 Glyma.05G144800 Glyma.05G166600 Glyma.05G169400 Glyma.05G184400 Glyma.05G189600 Glyma.05G214400 Glyma.05G224700 Glyma.05G232700 Glyma.05G234500 Glyma.06G005100 Glyma.06G012200 Glyma.06G016100 Glyma.06G047900 Glyma.06G059600 Glyma.06G069600 Glyma.06G083100 Glyma.06G114800
Glyma.06G131200 Glyma.06G136400 Glyma.06G138100 Glyma.06G155300 Glyma.06G177000 Glyma.06G177100 Glyma.06G182800 Glyma.06G201500 Glyma.06G248900 Glyma.06G262200 Glyma.06G269500 Glyma.06G269600 Glyma.06G305300 Glyma.06G314300 Glyma.06G314700 Glyma.07G029500 Glyma.07G043600 Glyma.07G064700 Glyma.07G087100 Glyma.07G120300 Glyma.07G127200 Glyma.07G163200 Glyma.07G172000 Glyma.07G190100 Glyma.07G210600
Glyma.07G215200 Glyma.07G226800 Glyma.07G237200 Glyma.07G239700 Glyma.07G241400 Glyma.08G009900 Glyma.08G042000 Glyma.08G042700 Glyma.08G043600 Glyma.08G048900 Glyma.08G074000 Glyma.08G078300 Glyma.08G085500 Glyma.08G101200 Glyma.08G107100 Glyma.08G124600 Glyma.08G142300 Glyma.08G143500 Glyma.08G158600 Glyma.08G173700 Glyma.08G176300 Glyma.08G176900 Glyma.08G179400 Glyma.08G180000 Glyma.08G201300
Glyma.08G210100 Glyma.08G214500 Glyma.08G239400 Glyma.08G249900 Glyma.08G255200 Glyma.08G265900 Glyma.08G283700 Glyma.08G297400 Glyma.08G298500 Glyma.08G304200 Glyma.08G309500 Glyma.08G320400 Glyma.08G335900 Glyma.08G341600 Glyma.08G355900 Glyma.09G005500 Glyma.09G012600 Glyma.09G021400 Glyma.09G023200 Glyma.09G037800 Glyma.09G039000 Glyma.09G066200 Glyma.09G099000 Glyma.09G110200 Glyma.09G157500
Glyma.09G168300 Glyma.09G182600 Glyma.09G185500 Glyma.09G187300 Glyma.09G187400 Glyma.09G190600 Glyma.09G205800 Glyma.09G207400 Glyma.09G207500 Glyma.09G218600 Glyma.09G252900 Glyma.10G009800 Glyma.10G020300 Glyma.10G020500 Glyma.10G021600 Glyma.10G024300 Glyma.10G031900 Glyma.10G058900 Glyma.10G064400 Glyma.10G091800 Glyma.10G096200 Glyma.10G097800 Glyma.10G125000 Glyma.10G149000 Glyma.10G151000
Glyma.10G157700 Glyma.10G162400 Glyma.10G172700 Glyma.10G187000 Glyma.10G203800 Glyma.10G205600 Glyma.10G205900 Glyma.10G235100 Glyma.10G237900 Glyma.10G248000 Glyma.10G267000 Glyma.10G275400 Glyma.10G294900 Glyma.11G004400 Glyma.11G004500 Glyma.11G008000 Glyma.11G015100 Glyma.11G025700 Glyma.11G027400 Glyma.11G029000 Glyma.11G033600 Glyma.11G039900 Glyma.11G042800 Glyma.11G046100 Glyma.11G046200
Glyma.11G055800 Glyma.11G060900 Glyma.11G061000 Glyma.11G065000 Glyma.11G087700 Glyma.11G090800 Glyma.11G098700 Glyma.11G107300 Glyma.11G110800 Glyma.11G113100 Glyma.11G154700 Glyma.11G155900 Glyma.11G170300 Glyma.11G171400 Glyma.11G185700 Glyma.11G219500 Glyma.11G223000 Glyma.11G235500 Glyma.11G252000 Glyma.12G001600 Glyma.12G002000 Glyma.12G024700 Glyma.12G037100 Glyma.12G047800 Glyma.12G064500
Glyma.12G065700 Glyma.12G073200 Glyma.12G076700 Glyma.12G082400 Glyma.12G099200 Glyma.12G130000 Glyma.12G139700 Glyma.12G141400 Glyma.12G177500 Glyma.12G179300 Glyma.12G180800 Glyma.12G215200 Glyma.12G220600 Glyma.12G237500 Glyma.13G041200 Glyma.13G046200 Glyma.13G049400 Glyma.13G050400 Glyma.13G078400 Glyma.13G078500 Glyma.13G088100 Glyma.13G091300 Glyma.13G093800 Glyma.13G103000 Glyma.13G114800
Glyma.13G141700 Glyma.13G147800 Glyma.13G182700 Glyma.13G185500 Glyma.13G185800 Glyma.13G199300 Glyma.13G202600 Glyma.13G215000 Glyma.13G237700 Glyma.13G253900 Glyma.13G267800 Glyma.13G272300 Glyma.13G281000 Glyma.13G286400 Glyma.13G311000 Glyma.13G321300 Glyma.13G323200 Glyma.13G328300 Glyma.13G339000 Glyma.13G339800 Glyma.13G358700 Glyma.13G360200 Glyma.13G363300 Glyma.13G371300 Glyma.13G371400
Glyma.14G010000 Glyma.14G012100 Glyma.14G027000 Glyma.14G032400 Glyma.14G055900 Glyma.14G056200 Glyma.14G066000 Glyma.14G066400 Glyma.14G113400 Glyma.14G129600 Glyma.14G143000 Glyma.14G144300 Glyma.14G160600 Glyma.14G171500 Glyma.14G181800 Glyma.14G192100 Glyma.14G195000 Glyma.15G025500 Glyma.15G035300 Glyma.15G037300 Glyma.15G054600 Glyma.15G060200 Glyma.15G060300 Glyma.15G075700 Glyma.15G077000
Glyma.15G098100 Glyma.15G117200 Glyma.15G127700 Glyma.15G142900 Glyma.15G144100 Glyma.15G172200 Glyma.15G179600 Glyma.15G181900 Glyma.15G197200 Glyma.15G219200 Glyma.15G237600 Glyma.15G253700 Glyma.15G262100 Glyma.15G273600 Glyma.16G018500 Glyma.16G029300 Glyma.16G031300 Glyma.16G051600 Glyma.16G075400 Glyma.16G076600 Glyma.16G076800 Glyma.16G090500 Glyma.16G109300 Glyma.16G109900 Glyma.16G132100
Glyma.16G142600 Glyma.16G179300 Glyma.16G208000 Glyma.16G217900 Glyma.17G025500 Glyma.17G036500 Glyma.17G041600 Glyma.17G053400 Glyma.17G063600 Glyma.17G066600 Glyma.17G082200 Glyma.17G090900 Glyma.17G094800 Glyma.17G098900 Glyma.17G123300 Glyma.17G125500 Glyma.17G126100 Glyma.17G132700 Glyma.17G136300 Glyma.17G146100 Glyma.17G157000 Glyma.17G157100 Glyma.17G173000 Glyma.17G183800 Glyma.17G191000
Glyma.17G204700 Glyma.17G219700 Glyma.17G235600 Glyma.17G255000 Glyma.18G000400 Glyma.18G006900 Glyma.18G033300 Glyma.18G035000 Glyma.18G036400 Glyma.18G039200 Glyma.18G040700 Glyma.18G071000 Glyma.18G076100 Glyma.18G106800 Glyma.18G123400 Glyma.18G124500 Glyma.18G129900 Glyma.18G135000 Glyma.18G139000 Glyma.18G142500 Glyma.18G144100 Glyma.18G272200 Glyma.18G275600 Glyma.18G278100 Glyma.18G278600
Glyma.18G279500 Glyma.19G000200 Glyma.19G014900 Glyma.19G019100 Glyma.19G025900 Glyma.19G065600 Glyma.19G066800 Glyma.19G079600 Glyma.19G097400 Glyma.19G105100 Glyma.19G116200 Glyma.19G122700 Glyma.19G149000 Glyma.19G160600 Glyma.19G169700 Glyma.19G169800 Glyma.19G193400 Glyma.19G200000 Glyma.19G224400 Glyma.19G229900 Glyma.19G232400 Glyma.19G242300 Glyma.19G260400 Glyma.20G000800 Glyma.20G077300
Glyma.20G083500 Glyma.20G127500 Glyma.20G146100 Glyma.20G152000 Glyma.20G159200 Glyma.20G162500 Glyma.20G177200 Glyma.20G180800 Glyma.20G183700 Glyma.20G184900 Glyma.20G186800 Glyma.20G196600 Glyma.20G203500 Glyma.20G226500 Glyma.20G237200 Glyma.20G239100 Glyma.U022000 Glyma.U038600

Targets with a motif in a conserved element (937):
Glyma.13G203100, Glyma.04G074500, Glyma.05G156600, Glyma.19G174600, Glyma.16G221800, Glyma.15G254400, Glyma.09G275800, Glyma.17G121500, Glyma.20G240100, Glyma.02G152500, Glyma.19G044700, Glyma.01G212800, Glyma.20G171300, Glyma.15G186500, Glyma.06G078400, Glyma.03G154200, Glyma.04G072700, Glyma.09G091400, Glyma.02G160800, Glyma.01G004600, Glyma.09G012400, Glyma.17G244500, Glyma.13G357300, Glyma.18G130700, Glyma.13G016800,
Glyma.10G021500, Glyma.06G048500, Glyma.08G020500, Glyma.07G053100, Glyma.05G027400, Glyma.02G095700, Glyma.10G053800, Glyma.03G224800, Glyma.08G201700, Glyma.11G109800, Glyma.07G133000, Glyma.13G094500, Glyma.03G025600, Glyma.13G281300, Glyma.14G163700, Glyma.17G097800, Glyma.06G125100, Glyma.10G126900, Glyma.13G018300, Glyma.04G166200, Glyma.10G123900, Glyma.04G100400, Glyma.08G126800, Glyma.06G116100, Glyma.13G020200,
Glyma.04G251700, Glyma.17G131900, Glyma.13G019300, Glyma.07G219200, Glyma.15G126900, Glyma.13G021400, Glyma.17G223100, Glyma.02G094400, Glyma.13G017600, Glyma.05G163200, Glyma.15G048600, Glyma.06G045400, Glyma.13G030600, Glyma.05G022700, Glyma.19G156700, Glyma.12G116800, Glyma.18G206600, Glyma.12G107500, Glyma.20G034100, Glyma.13G259800, Glyma.02G051200, Glyma.04G168700, Glyma.17G168000, Glyma.04G037500, Glyma.12G221400,
Glyma.04G008300, Glyma.11G029900, Glyma.05G217800, Glyma.13G018500, Glyma.17G203300, Glyma.19G163600, Glyma.08G002700, Glyma.10G052600, Glyma.07G008500, Glyma.07G021300, Glyma.01G168200, Glyma.10G224800, Glyma.03G017600, Glyma.01G043100, Glyma.17G013700, Glyma.18G251800, Glyma.13G015900, Glyma.13G020500, Glyma.16G095900, Glyma.17G090300, Glyma.17G037400, Glyma.20G081000, Glyma.17G122600, Glyma.13G209100, Glyma.20G078200,
Glyma.12G004400, Glyma.04G158600, Glyma.08G320200, Glyma.17G067800, Glyma.07G028300, Glyma.14G051200, Glyma.16G148400, Glyma.14G189600, Glyma.13G106500, Glyma.15G088300, Glyma.16G085600, Glyma.20G107000, Glyma.06G059700, Glyma.20G064500, Glyma.17G074500, Glyma.02G144200, Glyma.17G048600, Glyma.12G207100, Glyma.06G046300, Glyma.13G240300, Glyma.04G149900, Glyma.11G071900, Glyma.19G069800, Glyma.05G150200, Glyma.04G238000,
Glyma.17G163800, Glyma.18G092200, Glyma.17G169300, Glyma.02G103800, Glyma.07G034500, Glyma.17G101000, Glyma.02G166400, Glyma.12G135000, Glyma.18G258800, Glyma.12G038600, Glyma.13G209200, Glyma.01G084900, Glyma.01G092300, Glyma.20G077700, Glyma.02G266300, Glyma.04G202900, Glyma.20G169600, Glyma.10G036600, Glyma.08G329300, Glyma.13G024200, Glyma.17G240400, Glyma.13G126500, Glyma.15G220900, Glyma.16G116400, Glyma.04G088200,
Glyma.08G290800, Glyma.18G273800, Glyma.12G121000, Glyma.01G234600, Glyma.04G162500, Glyma.09G283700, Glyma.13G292100, Glyma.07G120600, Glyma.06G023600, Glyma.12G054900, Glyma.20G152800, Glyma.02G203200, Glyma.01G152800, Glyma.02G178700, Glyma.07G212400, Glyma.11G142200, Glyma.07G193900, Glyma.11G181300, Glyma.01G141900, Glyma.05G097600, Glyma.13G214500, Glyma.07G228700, Glyma.06G284900, Glyma.16G059100, Glyma.08G258700,
Glyma.07G156200, Glyma.13G016600, Glyma.13G067900, Glyma.05G202600, Glyma.05G192700, Glyma.05G112100, Glyma.04G137600, Glyma.12G052000, Glyma.06G088800, Glyma.14G178000, Glyma.12G200800, Glyma.18G073600, Glyma.13G020700, Glyma.10G274200, Glyma.08G214000, Glyma.02G147100, Glyma.06G153500, Glyma.03G137000, Glyma.17G201600, Glyma.09G049000, Glyma.13G017700, Glyma.08G285800, Glyma.10G261000, Glyma.10G177200, Glyma.06G086100,
Glyma.06G090200, Glyma.15G184600, Glyma.15G051500, Glyma.15G078600, Glyma.09G200000, Glyma.07G050600, Glyma.18G117100, Glyma.02G269400, Glyma.08G279800, Glyma.08G180900, Glyma.18G114900, Glyma.03G018800, Glyma.04G165000, Glyma.11G115000, Glyma.17G126700, Glyma.05G049900, Glyma.10G221900, Glyma.05G074200, Glyma.U021800, Glyma.09G071400, Glyma.11G054600, Glyma.01G072500, Glyma.15G256500, Glyma.12G202500, Glyma.05G064400,
Glyma.11G082500, Glyma.20G201600, Glyma.16G147800, Glyma.13G018200, Glyma.U034200, Glyma.05G045800, Glyma.07G236000, Glyma.06G125900, Glyma.13G195800, Glyma.14G084600, Glyma.09G191200, Glyma.07G127300, Glyma.02G245900, Glyma.13G100800, Glyma.09G210900, Glyma.07G019700, Glyma.04G030700, Glyma.14G123500, Glyma.15G223300, Glyma.13G247000, Glyma.06G127200, Glyma.08G074700, Glyma.12G032400, Glyma.01G163500, Glyma.13G015300,
Glyma.02G309400, Glyma.16G080300, Glyma.03G181100, Glyma.11G042500, Glyma.02G177900, Glyma.07G089400, Glyma.08G258400, Glyma.03G195800, Glyma.11G175300, Glyma.13G031500, Glyma.13G022300, Glyma.17G051300, Glyma.07G028800, Glyma.09G167900, Glyma.18G002200, Glyma.09G110800, Glyma.13G017100, Glyma.05G183100, Glyma.11G139000, Glyma.17G107400, Glyma.17G167800, Glyma.10G275000, Glyma.18G296900, Glyma.06G150400, Glyma.03G143900,
Glyma.16G129600, Glyma.13G022700, Glyma.17G236000, Glyma.09G154700, Glyma.13G019500, Glyma.03G005900, Glyma.13G018900, Glyma.15G269100, Glyma.18G043700, Glyma.12G212500, Glyma.13G279200, Glyma.06G026800, Glyma.18G240100, Glyma.09G068000, Glyma.13G018400, Glyma.06G177800, Glyma.10G115100, Glyma.15G183900, Glyma.06G198100, Glyma.13G243900, Glyma.19G038100, Glyma.13G369100, Glyma.05G025900, Glyma.11G181000, Glyma.20G200100,
Glyma.10G027000, Glyma.01G045100, Glyma.04G059000, Glyma.13G322300, Glyma.13G240100, Glyma.13G018600, Glyma.19G006500, Glyma.13G023100, Glyma.04G054600, Glyma.16G068700, Glyma.04G066400, Glyma.15G107300, Glyma.08G220500, Glyma.15G043600, Glyma.05G231600, Glyma.13G013300, Glyma.11G057100, Glyma.01G152400, Glyma.13G324800, Glyma.13G023000, Glyma.07G031200, Glyma.16G151500, Glyma.13G057000, Glyma.01G023000, Glyma.20G131700,
Glyma.10G291000, Glyma.11G117100, Glyma.06G275400, Glyma.08G188000, Glyma.13G191200, Glyma.02G267800, Glyma.09G041500, Glyma.18G234300, Glyma.01G010300, Glyma.19G044300, Glyma.14G007000, Glyma.13G292800, Glyma.17G199500, Glyma.07G062200, Glyma.08G114700, Glyma.08G060400, Glyma.02G125600, Glyma.17G010500, Glyma.19G049300, Glyma.05G049300, Glyma.18G167300, Glyma.13G016000, Glyma.19G064000, Glyma.18G216300, Glyma.03G150300,
Glyma.13G163500, Glyma.13G220500, Glyma.13G019600, Glyma.04G025200, Glyma.13G048400, Glyma.07G140900, Glyma.07G016900, Glyma.09G065200, Glyma.17G168300, Glyma.01G067800, Glyma.13G012100, Glyma.11G245800, Glyma.03G218400, Glyma.02G254400, Glyma.13G016500, Glyma.01G035300, Glyma.20G162000, Glyma.06G136500, Glyma.17G053000, Glyma.04G145000, Glyma.11G243400, Glyma.04G174400, Glyma.10G261100, Glyma.15G205300, Glyma.09G087700,
Glyma.15G070300, Glyma.02G072900, Glyma.14G138900, Glyma.18G034600, Glyma.06G174700, Glyma.11G212900, Glyma.13G366900, Glyma.04G247900, Glyma.09G252600, Glyma.19G015500, Glyma.16G030200, Glyma.05G177600, Glyma.16G016100, Glyma.12G203400, Glyma.02G302600, Glyma.15G074000, Glyma.07G124200, Glyma.13G019800, Glyma.03G017100, Glyma.06G061400, Glyma.16G139400, Glyma.07G031700, Glyma.13G013400, Glyma.01G195200, Glyma.18G037000,
Glyma.02G284700, Glyma.01G014200, Glyma.04G191100, Glyma.03G161700, Glyma.10G196500, Glyma.15G194300, Glyma.03G224400, Glyma.06G193000, Glyma.03G140000, Glyma.18G285700, Glyma.04G218900, Glyma.01G150700, Glyma.09G232100, Glyma.08G319000, Glyma.08G289300, Glyma.03G001700, Glyma.13G012000, Glyma.10G082000, Glyma.02G078600, Glyma.02G260800, Glyma.15G010700, Glyma.05G237500, Glyma.14G162100, Glyma.10G240700, Glyma.14G001000,
Glyma.13G265000, Glyma.04G022800, Glyma.14G062000, Glyma.06G237200, Glyma.12G005200, Glyma.05G070700, Glyma.11G220400, Glyma.15G261300, Glyma.14G011500, Glyma.17G212100, Glyma.11G142700, Glyma.08G298800, Glyma.02G081300, Glyma.19G034500, Glyma.12G004500, Glyma.02G255200, Glyma.13G084100, Glyma.03G139700, Glyma.15G034600, Glyma.16G019400, Glyma.08G308600, Glyma.07G217400, Glyma.10G048100, Glyma.03G155100, Glyma.08G333200,
Glyma.16G035100, Glyma.12G186900, Glyma.01G085400, Glyma.07G085700, Glyma.16G217700, Glyma.11G034300, Glyma.19G211700, Glyma.18G146700, Glyma.13G022200, Glyma.13G019000, Glyma.13G019700, Glyma.17G076900, Glyma.08G173100, Glyma.15G093100, Glyma.09G285600, Glyma.19G182100, Glyma.14G164900, Glyma.14G090700, Glyma.19G221300, Glyma.15G154300, Glyma.19G118500, Glyma.02G039700, Glyma.12G116100, Glyma.18G009700, Glyma.12G024500,
Glyma.08G284600, Glyma.08G202200, Glyma.07G093700, Glyma.10G245000, Glyma.11G215700, Glyma.13G360100, Glyma.20G216100, Glyma.03G161600, Glyma.10G179100, Glyma.11G234300, Glyma.06G101000, Glyma.13G105900, Glyma.14G219900, Glyma.13G299200, Glyma.13G090600, Glyma.20G054700, Glyma.13G011600, Glyma.18G212800, Glyma.13G010100, Glyma.11G026600, Glyma.03G162700, Glyma.01G117600, Glyma.09G218000, Glyma.09G231400, Glyma.13G049700,
Glyma.13G252200, Glyma.19G238900, Glyma.15G084200, Glyma.20G020700, Glyma.14G093400, Glyma.01G075500, Glyma.03G193300, Glyma.09G212100, Glyma.01G074800, Glyma.02G304500, Glyma.18G094500, Glyma.16G005200, Glyma.07G178800, Glyma.10G026800, Glyma.19G139000, Glyma.17G153400, Glyma.10G264900, Glyma.03G008200, Glyma.13G019200, Glyma.17G053500, Glyma.16G220600, Glyma.15G166600, Glyma.08G043000, Glyma.05G050000, Glyma.17G139000,
Glyma.07G032400, Glyma.04G208300, Glyma.10G164100, Glyma.02G001800, Glyma.17G258900, Glyma.03G243800, Glyma.12G046200, Glyma.06G038400, Glyma.07G133800, Glyma.07G270900, Glyma.13G021800, Glyma.08G300200, Glyma.11G060300, Glyma.07G086500, Glyma.20G181000, Glyma.20G184500, Glyma.10G057800, Glyma.15G086600, Glyma.15G067700, Glyma.05G235500, Glyma.13G140900, Glyma.13G015800, Glyma.04G092700, Glyma.17G040800, Glyma.04G141200,
Glyma.08G054400, Glyma.15G228000, Glyma.13G078300, Glyma.09G272800, Glyma.20G156700, Glyma.15G234100, Glyma.13G017000, Glyma.18G148600, Glyma.04G043100, Glyma.06G275600, Glyma.18G030400, Glyma.01G159500, Glyma.15G002900, Glyma.02G150200, Glyma.14G049700, Glyma.01G180900, Glyma.15G117000, Glyma.17G240300, Glyma.13G075000, Glyma.11G229100, Glyma.10G146600, Glyma.16G194400, Glyma.20G193700, Glyma.04G152800, Glyma.03G145500,
Glyma.09G211400, Glyma.15G045500, Glyma.19G013000, Glyma.20G149600, Glyma.15G098700, Glyma.08G053800, Glyma.04G228400, Glyma.16G145300, Glyma.17G209300, Glyma.02G063300, Glyma.12G042800, Glyma.02G142600, Glyma.20G189300, Glyma.09G079600, Glyma.20G221300, Glyma.13G015200, Glyma.17G253300, Glyma.14G102200, Glyma.05G171600, Glyma.13G195300, Glyma.12G056600, Glyma.15G092000, Glyma.15G061000, Glyma.09G109700, Glyma.13G333100,
Glyma.09G115100, Glyma.06G237400, Glyma.16G203500, Glyma.07G199800, Glyma.07G025600, Glyma.04G124300, Glyma.19G224200, Glyma.13G040200, Glyma.20G184600, Glyma.13G022900, Glyma.19G109400, Glyma.19G095400, Glyma.14G183800, Glyma.05G175000, Glyma.18G006700, Glyma.05G212100, Glyma.01G168900, Glyma.19G030600, Glyma.17G165300, Glyma.16G026200, Glyma.13G017200, Glyma.07G035900, Glyma.18G040900, Glyma.13G106000, Glyma.03G082900,
Glyma.02G274300, Glyma.13G017400, Glyma.13G021100, Glyma.15G077300, Glyma.07G080300, Glyma.15G091900, Glyma.09G123600, Glyma.08G006500, Glyma.06G190300, Glyma.13G015400, Glyma.11G141400, Glyma.01G215800, Glyma.08G259300, Glyma.01G225800, Glyma.13G214600, Glyma.09G088300, Glyma.04G023600, Glyma.13G050300, Glyma.13G016200, Glyma.12G014900, Glyma.11G058700, Glyma.11G252800, Glyma.20G170200, Glyma.16G203100, Glyma.13G016900,
Glyma.20G230600, Glyma.13G014900, Glyma.13G014000, Glyma.12G063400, Glyma.15G099000, Glyma.06G083000, Glyma.03G105800, Glyma.11G233500, Glyma.19G033300, Glyma.15G103700, Glyma.19G088000, Glyma.02G216600, Glyma.14G060900, Glyma.20G130300, Glyma.15G111000, Glyma.12G208400, Glyma.07G248800, Glyma.02G076100, Glyma.18G219100, Glyma.13G129600, Glyma.13G011200, Glyma.13G022800, Glyma.04G016900, Glyma.13G052700, Glyma.02G145300,
Glyma.08G120600, Glyma.09G211700, Glyma.03G029300, Glyma.02G251200, Glyma.03G216700, Glyma.19G174000, Glyma.05G185900, Glyma.14G086900, Glyma.11G142000, Glyma.13G243200, Glyma.18G121400, Glyma.20G214000, Glyma.13G344000, Glyma.07G092700, Glyma.02G080700, Glyma.11G224800, Glyma.13G075600, Glyma.07G272900, Glyma.06G167900, Glyma.03G083000, Glyma.07G060500, Glyma.11G093200, Glyma.07G217900, Glyma.14G214500, Glyma.11G106900,
Glyma.14G060800, Glyma.14G090100, Glyma.03G222200, Glyma.18G023500, Glyma.03G145800, Glyma.03G240700, Glyma.08G246400, Glyma.02G222700, Glyma.04G077300, Glyma.06G193200, Glyma.20G049900, Glyma.10G248100, Glyma.08G144000, Glyma.03G212400, Glyma.16G141500, Glyma.16G179400, Glyma.19G209500, Glyma.02G123700, Glyma.02G131300, Glyma.13G014800, Glyma.15G015300, Glyma.08G031500, Glyma.10G219600, Glyma.13G022600, Glyma.08G020900,
Glyma.17G143600, Glyma.10G139300, Glyma.13G287100, Glyma.16G161500, Glyma.13G021000, Glyma.10G073700, Glyma.17G146200, Glyma.13G145700, Glyma.18G133300, Glyma.06G290200, Glyma.12G135300, Glyma.10G241500, Glyma.16G021400, Glyma.13G017900, Glyma.13G019100, Glyma.20G103400, Glyma.15G165900, Glyma.13G197000, Glyma.13G106800, Glyma.13G219100, Glyma.08G140900, Glyma.19G148700, Glyma.11G074400, Glyma.17G075000, Glyma.11G075100,
Glyma.05G096800, Glyma.13G131400, Glyma.08G122500, Glyma.01G187600, Glyma.15G121700, Glyma.20G146000, Glyma.07G108900, Glyma.05G210900, Glyma.02G049200, Glyma.18G263000, Glyma.02G055600, Glyma.01G063100, Glyma.02G001000, Glyma.04G149500, Glyma.17G153300, Glyma.07G122500, Glyma.12G153700, Glyma.11G084700, Glyma.13G023500, Glyma.04G020600, Glyma.02G306000, Glyma.19G224100, Glyma.11G145100, Glyma.06G243500, Glyma.12G174800,
Glyma.17G069500, Glyma.10G222200, Glyma.09G189800, Glyma.02G058800, Glyma.13G021300, Glyma.16G111300, Glyma.06G264500, Glyma.06G142500, Glyma.09G015900, Glyma.12G233300, Glyma.13G013200, Glyma.13G261000, Glyma.19G039000, Glyma.06G001000, Glyma.04G088900, Glyma.14G177400, Glyma.18G036100, Glyma.02G040300, Glyma.07G078300, Glyma.15G248200, Glyma.04G097100, Glyma.12G120200, Glyma.08G156300, Glyma.19G141700, Glyma.15G217200,
Glyma.09G258400, Glyma.14G154200, Glyma.13G110900, Glyma.11G074600, Glyma.06G096200, Glyma.06G201200, Glyma.02G296600, Glyma.11G026100, Glyma.12G195500, Glyma.14G172300, Glyma.04G209700, Glyma.09G198300, Glyma.15G232200, Glyma.09G183500, Glyma.14G188600, Glyma.11G098300, Glyma.03G257400, Glyma.19G205500, Glyma.07G078200, Glyma.12G178200, Glyma.13G330500, Glyma.13G255200, Glyma.13G020800, Glyma.15G105700, Glyma.13G370700,
Glyma.13G014300, Glyma.02G267500, Glyma.12G207000, Glyma.19G238000, Glyma.04G228600, Glyma.12G051900, Glyma.04G224600, Glyma.18G242100, Glyma.08G359500, Glyma.04G142700, Glyma.13G017500, Glyma.17G099100, Glyma.19G252600, Glyma.04G052300, Glyma.16G071200, Glyma.17G093500, Glyma.13G022400, Glyma.06G020700, Glyma.03G017200, Glyma.17G047700, Glyma.04G223600, Glyma.20G020600, Glyma.16G022200, Glyma.04G029100, Glyma.06G171400,
Glyma.08G045100, Glyma.09G086500, Glyma.04G222800, Glyma.18G238300, Glyma.09G199300, Glyma.10G023100, Glyma.06G297500, Glyma.09G210800, Glyma.18G028100, Glyma.13G017800, Glyma.04G084500, Glyma.04G060800, Glyma.02G014700, Glyma.20G017400, Glyma.13G018000, Glyma.10G087200, Glyma.11G133700, Glyma.13G069900, Glyma.03G032300, Glyma.18G061100, Glyma.10G252500, Glyma.06G283600, Glyma.17G127900, Glyma.12G129800, Glyma.10G014700,
Glyma.04G087100, Glyma.13G119400, Glyma.08G302800, Glyma.16G108500, Glyma.02G109500, Glyma.07G048500, Glyma.07G136500, Glyma.12G133200, Glyma.02G214200, Glyma.13G228300, Glyma.18G091900, Glyma.05G070600, Glyma.15G016300, Glyma.02G290900, Glyma.04G010500, Glyma.17G107000, Glyma.14G106200, Glyma.13G280000, Glyma.09G112300, Glyma.04G170600, Glyma.01G010200, Glyma.17G212900, Glyma.08G301000, Glyma.15G115800, Glyma.13G015100,
Glyma.10G213700, Glyma.12G056500, Glyma.11G008300, Glyma.13G367000, Glyma.09G241800, Glyma.08G062000, Glyma.19G091100, Glyma.06G089600, Glyma.05G044200, Glyma.17G163000, Glyma.13G182600, Glyma.13G018800, Glyma.08G023800, Glyma.13G207800, Glyma.16G140000, Glyma.19G239300, Glyma.07G217600, Glyma.13G014400, Glyma.20G244700, Glyma.16G072100, Glyma.17G165500, Glyma.10G249300, Glyma.15G212000, Glyma.17G084300, Glyma.02G159400,
Glyma.03G173700, Glyma.10G199600, Glyma.18G108100, Glyma.06G021700, Glyma.14G055200, Glyma.09G081400, Glyma.13G020600, Glyma.02G255000, Glyma.13G023400, Glyma.04G034400, Glyma.02G036500, Glyma.08G000800
